One subsystem of EMBL GEMs Mycobacterium fallax DSM 44179, a genome-scale metabolic model of Mycobacterium fallax DSM 44179: 3 reactions and 3 genes.
The model file names no subsystems; reactions are grouped by the subsystem or pathway that their identifiers have in BiGG, VMH, KEGG or MetaCyc, so a group may be only a fragment of its pathway.

reaction | equation | compartment | EC | gene rule | PMID
Murein polymerizing transglycosylase | 2 Undecaprenyl-diphospho-N-acetylmuramoyl-(N-acetylglucosamine)-L-ala-D-glu-meso-2,6-diaminopimeloyl-D-ala-D-ala [cytosol] => 2 H+ [cytosol] + 2 Undecaprenyl diphosphate [cytosol] + Two linked disacharide pentapeptide murein units (uncrosslinked, middle of chain) [periplasm] | several | - | WP_085093148.1 | -
Murein crosslinking transpeptidase 1A:(A2pm->D-ala) (periplasm) | Two linked disacharide pentapeptide murein units (uncrosslinked, middle of chain) => D-Alanine + Two disacharide linked murein units, pentapeptide crosslinked tetrapeptide (A2pm->D-ala) (middle of chain) | periplasm | - | WP_085092913.1 | -
Murein D,D-carboxypeptidase (murein5px4p) (periplasm) | H2O + Two disacharide linked murein units, pentapeptide crosslinked tetrapeptide (A2pm->D-ala) (middle of chain) => D-Alanine + Two disacharide linked murein units, tetrapeptide corsslinked tetrapeptide (A2pm->D-ala) (middle of chain) | periplasm | 3.4.16.4 | WP_085094877.1 | -

Subsystem: Murein Biosynthesis